KBase model GCF_000746585.1: Glycolysis / Gluconeogenesis
Organism: Rickettsiales bacterium Ac37b
11 reactions and 9 genes.
The model file names no subsystems; reactions are grouped by the subsystem or pathway that their identifiers have in BiGG, VMH, KEGG or MetaCyc, so a group may be only a fragment of its pathway.

- NAD + Phosphate + Glyceraldehyde3-phosphate <-> NADH + H+ + 1,3-Bisphospho-D-glycerate in the cytosol. D-Glyceraldehyde-3-phosphate:NAD+ oxidoreductase(phosphorylating) (EC 1.2.1.12, 1.2.1.59), encoded by NOVO_RS03530. KEGG R01061.
- ATP + 3-Phosphoglycerate <-> ADP + 1,3-Bisphospho-D-glycerate in the cytosol. ATP:3-phospho-D-glycerate 1-phosphotransferase (EC 2.7.2.3), encoded by NOVO_RS03525. KEGG R01512.
- Glyceraldehyde3-phosphate <-> Glycerone-phosphate in the cytosol. D-glyceraldehyde-3-phosphate aldose-ketose-isomerase (EC 5.3.1.1), encoded by NOVO_RS02105. KEGG R01015.
- Acetyl-CoA + Dihydrolipoamide <-> CoA + S-Acetyldihydrolipoamide in the cytosol. acetyl-CoA:enzyme N6-(dihydrolipoyl)lysine S-acetyltransferase (EC 2.3.1.12), encoded by NOVO_RS03720. KEGG R02569.
- Lipoamide + 2-Hydroxyethyl-ThPP <-> TPP + S-Acetyldihydrolipoamide in the cytosol. 2-(alpha-Hydroxyethyl)thiamine diphosphate:lipoamide (EC 1.2.4.1), encoded by NOVO_RS03725 and NOVO_RS03730. KEGG R03270.
- Pyruvate + TPP + H+ -> CO2 + 2-Hydroxyethyl-ThPP in the cytosol. pyruvate:thiamin diphosphate acetaldehydetransferase (decarboxylating) (EC 1.2.4.1, 2.2.1.6, 4.1.1.1), encoded by NOVO_RS03725 and NOVO_RS03730. KEGG R00014.
- 2-Phospho-D-glycerate <-> 3-Phosphoglycerate in the cytosol. 2-Phospho-D-glycerate 2,3-phosphomutase (EC 5.4.2.1, 5.4.2.11, 5.4.2.12), encoded by NOVO_RS02280. KEGG R01518.
- D-glucose-6-phosphate <-> beta-D-Glucose 6-phosphate in the cytosol. alpha-D-Glucose 6-phosphate ketol-isomerase (EC 5.1.3.15, 5.3.1.9), encoded by NOVO_RS04485. KEGG R02739.
- beta-D-Glucose 6-phosphate <-> D-fructose-6-phosphate in the cytosol. beta-D-Glucose 6-phosphate ketol-isomerase (EC 5.3.1.9), encoded by NOVO_RS04485. KEGG R03321.
- 2-Phospho-D-glycerate <-> H2O + Phosphoenolpyruvate in the cytosol. 2-phospho-D-glycerate hydro-lyase (phosphoenolpyruvate-forming) (EC 4.2.1.11), encoded by NOVO_RS05590. KEGG R00658.
- D-glucose-6-phosphate -> Glucose-1-phosphate in the cytosol. alpha-D-Glucose 1-phosphate 1,6-phosphomutase (EC 5.4.2.2, 5.4.2.5), no gene assigned. KEGG R08639.